Organism: Anaerotignum neopropionicum. Proteins placed by automatic annotation (unreviewed entries).

Sub-pathway: prephenate from chorismate
Step 1 of 1: chorismate mutase (EC 5.4.99.5); prephenate dehydratase (EC 4.2.1.51). Genes: pheA (CLNEO_13230, A0A136WFM1)
  chorismate = prephenate [RHEA:13897]
  prephenate + H(+) = 3-phenylpyruvate + CO2 + H2O [RHEA:21648]

Pathway: prephenate biosynthesis (metabolic intermediate biosynthesis) in Anaerotignum neopropionicum.
